Nitrogen metabolism in Toxocara canis

Class: Energy metabolism. Proteins placed by automatic annotation (unreviewed entries).

Member: glutamate synthase (NADH) (EC 1.4.1.14). Genes: Tcan_09768 (A0A0B2UY65)
  2 L-glutamate + NAD(+) = L-glutamine + 2-oxoglutarate + NADH + H(+) [RHEA:13753]
Other members. Genes: A0A183V4R6
